Lipoprotein biosynthesis (signal peptide cleavage) in Neisseria musculi

Class: Protein modification. Proteins placed by automatic annotation (unreviewed entries).

Other members. Genes: lspA (H7A79_1369, A0A7H1M9W1)
